Organism: Microlunatus antarcticus. Proteins placed by automatic annotation (unreviewed entries).

Other members. Genes: FHX39_000308 (A0A7W5JS55)

Pathway: acetoin degradation (ketone degradation) in Microlunatus antarcticus.
